Transport, Outer Membrane in Thioploca ingrica
Subsystem of EMBL GEMs Thioploca ingrica, a genome-scale metabolic model of Thioploca ingrica. It holds 13 reactions and 7 genes.
The model file names no subsystems; reactions are grouped by the subsystem or pathway that their identifiers have in BiGG, VMH, KEGG or MetaCyc, so a group may be only a fragment of its pathway.

- 3-Methylbutanoic acid [extracellular space] <-> 3-Methylbutanoic acid [periplasm]. 3-methylbutanoic acid transport via diffusion (extracellular to periplasm), encoded by WP_052491984.1 or WP_083942676.1.
- Choline sulfate [extracellular space] <-> Choline sulfate [periplasm]. CHOLS LPAREN ex RPAREN, encoded by WP_045473823.1.
- Chromate [extracellular space] <-> Chromate [periplasm]. Cromate transport via diffusion (extracellular to periplasm), encoded by WP_052491984.1 or WP_083942676.1.
- Fe-enterobactin [extracellular space] + H+ [periplasm] -> H+ [cytosol] + Fe-enterobactin [periplasm]. Fe-enterobactin transport via ton system (extracellular), no gene assigned.
- Guanine [extracellular space] <-> Guanine [periplasm]. Guanine transport via diffusion (extracellular to periplasm), encoded by WP_052491984.1 or WP_083942676.1.
- Isobutyrate [extracellular space] <-> Isobutyrate [periplasm]. Isobutyrate transport via diffusion (extracellular to periplasm), encoded by WP_052491984.1 or WP_083942676.1.
- KDO(2)-lipid IV(A) [periplasm] -> KDO(2)-lipid IV(A) [extracellular space]. KDO(2)-lipid IV A transport via vector (periplasm to extracellular), no gene assigned.
- Protoheme [periplasm] -> Protoheme [extracellular space]. Protoheme transport irreversible out via diffusion (periplasm to extracellular), no gene assigned.
- Toluene [extracellular space] <-> Toluene [periplasm]. Toluene  outer membrane porin transport, encoded by WP_052491984.1 or WP_083942676.1.
- Novobiocin [extracellular space] <-> Novobiocin [periplasm]. Novobiocin transport via diffusion (extracellular to periplasm), spontaneous (no gene).
- H+ [periplasm] + Novobiocin [periplasm] -> H+ [cytosol] + Novobiocin [extracellular space]. Novobiocin transport via TolC system, encoded by (WP_045472748.1 and WP_052491951.1 and WP_052492098.1) or (WP_045478380.1 and WP_052491951.1 and WP_052492098.1).
- Rifampin [extracellular space] <-> Rifampin [periplasm]. Rifampin transport via diffusion (extracellular to periplasm), spontaneous (no gene).
- H+ [periplasm] + Rifampin [periplasm] -> H+ [cytosol] + Rifampin [extracellular space]. Rifampin transport via TolC system, encoded by (WP_045472748.1 and WP_052491951.1 and WP_052492098.1) or (WP_045478380.1 and WP_052491951.1 and WP_052492098.1).